A KEGG organism pathway
Organism: Rhodovulum sp. P5 (Prokaryotes > Bacteria > Alphaproteobacteria > Rhodovulum)
Genes are placed on KEGG's reference pathway by orthology. The organism may not use every step.

Reactions:
Acrylamide => Acrylic acid. Acrylic acid + Ammonia <=> Acrylamide + H2O (R05551, EC 3.5.1.4). Catalysed by amidase: RGUI_4104.
2-Phenylacetamide => Phenylacetic acid. 2-Phenylacetamide + H2O <=> Phenylacetic acid + Ammonia (R02540, EC 3.5.1.4). Catalysed by amidase: RGUI_4104.

This pathway is Styrene degradation - Rhodovulum sp. P5.
KEGG pathway rhc00643
Class: Metabolism > Xenobiotics biodegradation and metabolism
